Other types of O-glycan biosynthesis - Thamnophis sirtalis (common garter snake)
KEGG pathway tsr00514
Organism: Thamnophis sirtalis (common garter snake) (Eukaryotes > Animals > Reptiles > Squamata)
The steps and any description are KEGG's general ones. This genome's genes are matched to them by orthology.
Class: Metabolism > Glycan biosynthesis and metabolism

O-linked glycosylation is the attachment of monosaccharides to the hydroxyl groups of amino acids, mostly serine and threonine, and is found in eukaryotes, archaea and bacteria. O-glycans exhibit diverse types of modifications where the innermost monosaccharide is N-acetylgalactosamine (map00512), mannose in mammals (map00515), and others (this map) including N-acetylglucosamine, fucose, glucose, galactose, mannose in yeast and arabinose in plants.

Reactions:
* UDP-alpha-D-galactose + Procollagen 5-hydroxy-L-lysine <=> UDP + 5-(D-Galactosyloxy)-L-lysine-procollagen (R03380, EC 2.4.1.50). Catalysed by collagen beta-1,O-galactosyltransferase: COLGALT1 (106547132).
* UDP-N-acetyl-D-galactosamine + [Protein]-L-serine <=> UDP + Tn antigen (R05907, EC 2.4.1.41). Catalysed by polypeptide N-acetylgalactosaminyltransferase: GALNT13 (106553781), GALNT10 (106545355), GALNT3 (106541397), GALNT16 (106550879), GALNT1 (106552537), GALNT11 (106556968), GALNT8 (106551019), GALNT18 (106551142), GALNT5 (106557102), GALNT2 (106551994), GALNT6 (106549487), GALNT4 (106556541), GALNT7 (106547607), GALNTL6 (106550638), GALNT14 (106538730).
* UDP-D-galactose + Tn antigen <=> UDP + Thomsen-Friedenreich antigen (R05908, EC 2.4.1.122). Catalysed by glycoprotein-N-acetylgalactosamine 3-beta-galactosyltransferase: 106539635, C1GALT1 (106540395); C1GALT1-specific chaperone 1: C1GALT1C1 (106556084).
* Dolichyl phosphate D-mannose + [Protein]-L-serine <=> Dolichyl phosphate + G13027 (R07620, EC 2.4.1.109). Catalysed by dolichyl-phosphate-mannose-protein mannosyltransferase: POMT1 (106539237), POMT2 (106550225).
* UDP-D-xylose + G13051 <=> UDP + G03532 (R09290, EC 2.4.2.42). Catalysed by UDP-D-xylose:beta-D-glucoside alpha-1,3-D-xylosyltransferase: GXYLT1 (106541996), GXYLT2 (106540802).
* GDP-L-fucose + [Protein]-L-serine <=> GDP + G13052 (R09295, EC 2.4.1.221). Catalysed by peptide-O-fucosyltransferase: POFUT2 (106552208), POFUT1 (106555700).
* UDP-N-acetyl-D-glucosamine + G13052 <=> UDP + G13053 (R09296, EC 2.4.1.222). Catalysed by fringe: RFNG (106551147).
* CMP-N-acetylneuraminate + G13054 <=> CMP + G05914 (R09297, EC 2.4.3.6). Catalysed by N-acetyllactosaminide alpha-2,3-sialyltransferase (sialyltransferase 6): ST3GAL3 (106539862).
* CMP-N-acetylneuraminate + G13054 <=> CMP + G10982 (R09298, EC 2.4.3.1). Catalysed by beta-galactoside alpha-2,6-sialyltransferase (sialyltransferase 1): ST6GAL1 (106550706), 106545885; beta-galactoside alpha-2,6-sialyltransferase (sialyltransferase 2): ST6GAL2 (106540309).
* UDP-D-galactose + G13053 <=> UDP + G13054 (R09299, EC 2.4.1.-). Catalysed by beta-1,4-galactosyltransferase 1: B4GALT1 (106557055); beta-1,4-galactosyltransferase 2: B4GALT2 (106546760); beta-1,4-galactosyltransferase 3: 106549006, 106544528, B4GALT3 (106550798).
* UDP-N-acetyl-D-glucosamine + [Protein]-L-serine <=> UDP + G12573 (R09304, EC 2.4.1.255). Catalysed by protein O-GlcNAc transferase: OGT (106552555); EGF domain-specific O-GlcNAc transferase: EOGT (106553479).
* UDP-D-glucose + [Protein]-L-serine <=> UDP + G13051 (R09315, EC 2.4.1.376). Catalysed by EGF-domain serine glucosyl/xylosyltransferase: POGLUT1 (106557375).
* UDP-D-glucose + G13052 <=> UDP + G10981 (R09316, EC 2.4.1.-). Catalysed by UDP-glucose:O-linked fucose beta-1,3-glucosyltransferase: B3GLCT (106546334).
* UDP-D-xylose + G03532 <=> UDP + G10913 (R12637, EC 2.4.2.62). Catalysed by xylosyl alpha-1,3-xylosyltransferase: XXYLT1 (106551580).
